Pathway: Terpenoid backbone biosynthesis - Theropithecus gelada (gelada)
KEGG pathway tge00900
Organism: Theropithecus gelada (gelada) (Eukaryotes > Animals > Mammals > Primates)
Genes are placed on KEGG's reference pathway by orthology. The organism may not use every step.
Class: Metabolism > Metabolism of terpenoids and polyketides

C5 isoprenoid biosynthesis, mevalonate pathway (module M00095, complete in this genome)
(1) Acetyl-CoA <=> Acetoacetyl-CoA. 2 Acetyl-CoA <=> CoA + Acetoacetyl-CoA (R00238, EC 2.3.1.9). Catalysed by acetyl-CoA C-acetyltransferase: ACAT1 (112607279), ACAT2 (112623671).
(2) Acetoacetyl-CoA + Acetyl-CoA => (S)-3-Hydroxy-3-methylglutaryl-CoA. (S)-3-Hydroxy-3-methylglutaryl-CoA + CoA <=> Acetyl-CoA + H2O + Acetoacetyl-CoA (R01978, EC 2.3.3.10). Catalysed by hydroxymethylglutaryl-CoA synthase: HMGCS1 (112625907), HMGCS2 (112626969).
(3) (S)-3-Hydroxy-3-methylglutaryl-CoA => (R)-Mevalonate. (R)-Mevalonate + CoA + 2 NADP+ <=> (S)-3-Hydroxy-3-methylglutaryl-CoA + 2 NADPH + 2 H+ (R02082, EC 1.1.1.34). Catalysed by hydroxymethylglutaryl-CoA reductase (NADPH): HMGCR (112625905).
(4) (R)-Mevalonate => (R)-5-Phosphomevalonate. ATP + (R)-Mevalonate <=> ADP + (R)-5-Phosphomevalonate (R02245, EC 2.7.1.36). Catalysed by mevalonate kinase: MVK (112634715).
(5) (R)-5-Phosphomevalonate => (R)-5-Diphosphomevalonate. ATP + (R)-5-Phosphomevalonate <=> ADP + (R)-5-Diphosphomevalonate (R03245, EC 2.7.4.2). Catalysed by phosphomevalonate kinase: PMVK (112607334).
(6) (R)-5-Diphosphomevalonate => Isopentenyl diphosphate. ATP + (R)-5-Diphosphomevalonate <=> ADP + Orthophosphate + Isopentenyl diphosphate + CO2 (R01121, EC 4.1.1.33). Catalysed by diphosphomevalonate decarboxylase: MVD (112614485).
(7) Isopentenyl diphosphate <=> Dimethylallyl diphosphate (R01123, EC 5.3.3.2). Catalysed by isopentenyl-diphosphate Delta-isomerase: IDI1 (112631129), 112631727.

C10-C20 isoprenoid biosynthesis, non-plant eukaryotes (module M00367, complete in this genome)
(1) Dimethylallyl diphosphate + Isopentenyl diphosphate => Geranyl diphosphate. Dimethylallyl diphosphate + Isopentenyl diphosphate <=> Diphosphate + Geranyl diphosphate (R01658, EC 2.5.1.1). Catalysed by farnesyl diphosphate synthase: FDPS (112614186), 112615543; geranylgeranyl diphosphate synthase, type III: GGPS1 (112609106).
(2) Geranyl diphosphate + Isopentenyl diphosphate => trans,trans-Farnesyl diphosphate. Geranyl diphosphate + Isopentenyl diphosphate <=> Diphosphate + trans,trans-Farnesyl diphosphate (R02003, EC 2.5.1.10). Catalysed by farnesyl diphosphate synthase: FDPS, 112615543; geranylgeranyl diphosphate synthase, type III: GGPS1.
(3) trans,trans-Farnesyl diphosphate + Isopentenyl diphosphate => Geranylgeranyl diphosphate. trans,trans-Farnesyl diphosphate + Isopentenyl diphosphate <=> Diphosphate + Geranylgeranyl diphosphate (R02061, EC 2.5.1.29). Catalysed by geranylgeranyl diphosphate synthase, type III: GGPS1.

Further reactions
* trans,trans-Farnesyl diphosphate => ditrans,polycis-Polyprenyl diphosphate. trans,trans-Farnesyl diphosphate + n Isopentenyl diphosphate <=> ditrans,polycis-Polyprenyl diphosphate + n Diphosphate (R05556, EC 2.5.1.87). Catalysed by ditrans,polycis-polyprenyl diphosphate synthase: DHDDS (112612226); dehydrodolichyl diphosphate syntase complex subunit NUS1: NUS1 (112623078).
* trans,trans-Farnesyl diphosphate => all-trans-Decaprenyl diphosphate. trans,trans-Farnesyl diphosphate + 7 Isopentenyl diphosphate <=> all-trans-Decaprenyl diphosphate + 7 Diphosphate (R09249, EC 2.5.1.91). Catalysed by decaprenyl-diphosphate synthase subunit 1: PDSS1 (112630952); decaprenyl-diphosphate synthase subunit 2: PDSS2 (112623569).
* trans,trans-Farnesyl diphosphate => S-Farnesyl protein. trans,trans-Farnesyl diphosphate + Protein-cysteine <=> S-Farnesyl protein + Diphosphate (R09844, EC 2.5.1.58). Catalysed by protein farnesyltransferase subunit beta: FNTB (112628928); protein farnesyltransferase/geranylgeranyltransferase type-1 subunit alpha: FNTA (112629727).
* S-Farnesyl protein => Protein C-terminal S-farnesyl-L-cysteine. S-Farnesyl protein + H2O <=> Protein C-terminal S-farnesyl-L-cysteine + Peptide (R09845, EC 3.4.24.84). Catalysed by STE24 endopeptidase: ZMPSTE24 (112634739).
* Protein C-terminal S-farnesyl-L-cysteine => Protein C-terminal S-farnesyl-L-cysteine methyl ester. S-Adenosyl-L-methionine + Protein C-terminal S-farnesyl-L-cysteine <=> S-Adenosyl-L-homocysteine + Protein C-terminal S-farnesyl-L-cysteine methyl ester (R04496, EC 2.1.1.100). Catalysed by protein-S-isoprenylcysteine O-methyltransferase: ICMT (112623656).
* Farnesylcysteine => 2-trans,6-trans-Farnesal. Farnesylcysteine + Oxygen + H2O <=> 2-trans,6-trans-Farnesal + L-Cysteine + Hydrogen peroxide (R09562, EC 1.8.3.5, 1.8.3.6). Catalysed by prenylcysteine oxidase / farnesylcysteine lyase: PCYOX1 (112605329).

Modules complete in this genome
* C10-C20 isoprenoid biosynthesis, non-plant eukaryotes (M00367)
* C5 isoprenoid biosynthesis, mevalonate pathway (M00095)
